EMBL GEMs Chlorobium luteolum DSM 273: Pentose phosphate pathway
Organism: Chlorobium luteolum DSM 273
11 reactions and 11 genes.
The model file names no subsystems; reactions are grouped by the subsystem or pathway that their identifiers have in BiGG, VMH, KEGG or MetaCyc, so a group may be only a fragment of its pathway.

- NADP+ + Beta D glucose 6 phosphate → 6-phospho-D-glucono-1,5-lactone + H+ + NADPH in the cytosol. Beta-D-Glucose-6-phosphate NADP+ 1-oxoreductase (EC 1.1.1.49), encoded by WP_011357070.1.
- D-Glucose 6-phosphate + NADP+ ⇌ 6-phospho-D-glucono-1,5-lactone + H+ + NADPH in the cytosol. Glucose 6-phosphate dehydrogenase (EC 1.1.1.49), encoded by WP_011357070.1.
- 6-phospho-D-glucono-1,5-lactone + H2O → 6-Phospho-D-gluconate + H+ in the cytosol. 6-phosphogluconolactonase (EC 3.1.1.31), encoded by WP_011357071.1.
- 6-Phospho-D-gluconate + NADP+ → CO2 + NADPH + D-Ribulose 5-phosphate in the cytosol. Phosphogluconate dehydrogenase (EC 1.1.1.44), encoded by WP_011357069.1.
- D-Ribulose 5-phosphate ⇌ D-Xylulose 5-phosphate in the cytosol. Ribulose 5-phosphate 3-epimerase (EC 5.1.3.1), encoded by WP_011358375.1.
- Alpha-D-Ribose 5-phosphate + D-Xylulose 5-phosphate ⇌ Glyceraldehyde 3-phosphate + Sedoheptulose 7-phosphate in the cytosol. Transketolase (EC 2.2.1.1), encoded by WP_011357072.1 or (WP_011357926.1 and WP_011358018.1).
- Glyceraldehyde 3-phosphate + Sedoheptulose 7-phosphate ⇌ D-Erythrose 4-phosphate + D-Fructose 6-phosphate in the cytosol. Transaldolase (EC 2.2.1.2), encoded by WP_011358800.1.
- Sedoheptulose 1,7-bisphosphate ⇌ Dihydroxyacetone phosphate + D-Erythrose 4-phosphate in the cytosol. Sedoheptulose 1,7-bisphosphate D-glyceraldehyde-3-phosphate-lyase (EC 4.1.2.13), no gene assigned.
- D-Erythrose 4-phosphate + D-Xylulose 5-phosphate ⇌ D-Fructose 6-phosphate + Glyceraldehyde 3-phosphate in the cytosol. Transketolase (EC 2.2.1.1), encoded by WP_011357072.1 or (WP_011357926.1 and WP_011358018.1).
- ATP + Sedoheptulose 7-phosphate → ADP + H+ + Sedoheptulose 1,7-bisphosphate in the cytosol. Phosphofructokinase (s7p) (EC 2.7.1.11), encoded by WP_011358326.1 or WP_011358734.1.
- Alpha-D-Ribose 5-phosphate ⇌ D-Ribulose 5-phosphate in the cytosol. Ribose-5-phosphate isomerase (EC 5.3.1.6), encoded by WP_011357753.1.

Genes: WP_011357070.1, WP_011357069.1, WP_011358326.1, WP_011358734.1, WP_011357071.1, WP_011358375.1, WP_011357753.1, WP_011358800.1, WP_011357072.1, WP_011357926.1, WP_011358018.1